Thiamine metabolism in Lactobacillus rhamnosus ERR2221226
Subsystem of AGORA2 Lactobacillus rhamnosus ERR2221226, a genome-scale metabolic model of Lactobacillus rhamnosus ERR2221226, version 2.01. It holds 7 reactions and 9 genes.
Reactions are grouped by the subsystem they have in other AGORA2 strains.

- ATP + L-cysteine + 1-deoxy-D-xylulose 5-phosphate + L-tyrosine → 4-Hydroxy-benzyl alcohol + 4-Methyl-5-(2-phosphoethyl)-thiazole + L-alanine + AMP + CO2 + H2O + H+ + Diphosphate in the cytoplasm. thiazole phosphate synthesis, encoded by unknown genes and ERR2221226.contigs.RAST.CDS.244 and ERR2221226.contigs.RAST.CDS.2730 and unknown genes. MetaNetX MNXR69971.
- 2-Methyl-4-amino-5-hydroxymethylpyrimidine diphosphate + 4-Methyl-5-(2-phosphoethyl)-thiazole + H+ → Diphosphate + Thiamin monophosphate in the cytoplasm. thiamine-phosphate diphosphorylase (EC 2.5.1.3), encoded by ERR2221226.contigs.RAST.CDS.1610. MetaNetX MNXR55960.
- ATP + Thiamin → AMP + H+ + Thiamine diphosphate in the cytoplasm. Thiamin Pyrophosphokinase (Ec 2.7.6.2), encoded by ERR2221226.contigs.RAST.CDS.2074. KEGG R00619; MetaNetX MNXR104886.
- H2O + Thiamin → 4-Amino-5-hydroxymethyl-2-methylpyrimidine + 4-Methyl-5-(2-hydroxyethyl)-thiazole + H+ in the cytoplasm. thiaminase (EC 3.5.99.2), encoded by ERR2221226.contigs.RAST.CDS.1606. MetaNetX MNXR5106.
- 4-Amino-5-hydroxymethyl-2-methylpyrimidine + ATP → 4-Amino-2-methyl-5-phosphomethylpyrimidine + ADP + H+ in the cytoplasm. hydroxymethylpyrimidine kinase (ATP) (EC 2.7.1.49), encoded by ERR2221226.contigs.RAST.CDS.1611 or ERR2221226.contigs.RAST.CDS.1916. MetaNetX MNXR2985.
- 4-Amino-2-methyl-5-phosphomethylpyrimidine + ATP → 2-Methyl-4-amino-5-hydroxymethylpyrimidine diphosphate + ADP in the cytoplasm. phosphomethylpyrimidine kinase (EC 2.7.4.7), encoded by ERR2221226.contigs.RAST.CDS.1916 or ERR2221226.contigs.RAST.CDS.1611. MetaNetX MNXR69768.
- 4-Methyl-5-(2-hydroxyethyl)-thiazole + ATP → 4-Methyl-5-(2-phosphoethyl)-thiazole + ADP + H+ in the cytoplasm. hydroxyethylthiazole kinase (EC 2.7.1.50), encoded by ERR2221226.contigs.RAST.CDS.1608 or ERR2221226.contigs.RAST.CDS.1609. MetaNetX MNXR2946.

Genes: ERR2221226.contigs.RAST.CDS.1608, ERR2221226.contigs.RAST.CDS.1609, ERR2221226.contigs.RAST.CDS.1611, ERR2221226.contigs.RAST.CDS.1916, ERR2221226.contigs.RAST.CDS.244, ERR2221226.contigs.RAST.CDS.2730, ERR2221226.contigs.RAST.CDS.2074, ERR2221226.contigs.RAST.CDS.1606, ERR2221226.contigs.RAST.CDS.1610